Dimethylallyl diphosphate biosynthesis in Gallaecimonas xiamenensis 3-C-1

Class: Isoprenoid biosynthesis. Proteins placed by automatic annotation (unreviewed entries).

Sub-pathway: dimethylallyl diphosphate from (2E)-4-hydroxy-3-methylbutenyl diphosphate
Step 1 of 1: 4-hydroxy-3-methylbut-2-enyl diphosphate reductase (EC 1.17.7.4). Genes: ispH (B3C1_17222, K2JT07)
  isopentenyl diphosphate + 2 oxidized [2Fe-2S]-[ferredoxin] + H2O = (2E)-4-hydroxy-3-methylbut-2-enyl diphosphate + 2 reduced [2Fe-2S]-[ferredoxin] + 2 H(+) [RHEA:24488]
  dimethylallyl diphosphate + 2 oxidized [2Fe-2S]-[ferredoxin] + H2O = (2E)-4-hydroxy-3-methylbut-2-enyl diphosphate + 2 reduced [2Fe-2S]-[ferredoxin] + 2 H(+) [RHEA:24825]
